# Tp5g12400 targets

Organism: Thellungiella parvula
Source: PlantRegMap
Method: promoter scan with the factor's binding motif, no further support

Genes with the motif in their promoter (150):
Tp5g26970, Tp1g13050, Tp3g11490, Tp6g18610, Tp6g26190, Tp5g06400, Tp3g19340, Tp2g27650, Tp4g05960, Tp6g33560, Tp1g21770, Tp7g12030, Tp1g35960, Tp6g02100, Tp5g09510, Tp6g13860, Tp6g26200, Tp7g29030, Tp1g21130, Tp1g10860, Tp3g05650, Tp3g18420, Tp5g30980, Tp3g10470, Tp6g29820,
Tp4g03060, Tp3g10960, Tp1g17830, Tp2g11210, Tp2g21510, Tp4g18820, Tp5g14040, Tp4g21460, Tp1g14150, Tp6g33260, Tp7g22440, Tp6g30440, Tp4g24590, Tp7g29040, Tp2g27660, Tp3g26130, Tp7g19960, Tp3g30310, Tp6g05920, Tp3g30410, Tp6g39680, Tp6g28200, Tp3g33580, Tp1g13290, Tp7g25400,
Tp6g35340, Tp3g31460, Tp7g12330, Tp2g08350, Tp3g11670, Tp4g18450, Tp6g22000, Tp4g11090, Tp6g01950, Tp7g18020, Tp5g14050, Tp5g17880, Tp6g36510, Tp5g33460, Tp6g25520, Tp7g16910, Tp6g12970, Tp6g22530, Tp3g31510, Tp3g11240, Tp1g19920, Tp1g02120, Tp2g11710, Tp7g25030, Tp6g32360,
Tp6g36460, Tp7g13890, Tp6g18300, Tp2g00430, Tp2g19470, Tp2g07400, Tp7g35890, Tp3g30320, Tp2g16680, Tp6g23850, Tp4g06320, Tp5g12580, Tp6g20240, Tp4g12620, Tp6g33590, Tp5g26860, Tp7g13450, Tp6g35540, Tp5g23070, Tp1g33880, Tp1g06380, Tp6g34760, Tp7g28460, Tp7g30180, Tp5g35300,
Tp2g18650, Tp3g19540, Tp5g03210, Tp3g09790, Tp6g38360, Tp2g01170, Tp5g16270, Tp3g04230, Tp7g24760, Tp5g11810, Tp6g07720, Tp4g15850, Tp5g04060, Tp6g36140, Tp4g13390, Tp6g34390, Tp4g17070, Tp5g34410, Tp5g34050, Tp1g35950, Tp6g29600, Tp6g31560, Tp1g36320, Tp6g15590, Tp7g03000,
Tp7g37270, Tp7g35320, Tp6g05520, Tp2g02920, Tp2g20000, Tp6g34000, Tp1g08790, Tp3g20550, Tp3g07430, Tp1g21640, Tp6g02980, Tp1g38050, Tp1g22660, Tp4g13130, Tp1g11740, Tp1g17050, Tp1g28260, Tp7g26140, Tp7g17790, Tp4g25700, Tp2g09530, Tp7g33070, Tp6g28700, Tp2g30500, Tp5g27160
